Proline degradation in Desulfofarcimen acetoxidans DSM 771

Genome GCF_000024205.1 (Clostridia); 1 of 2 orthologous groups present.

- AdhE, Succinate-semialdehyde dehydrogenase (COG1012; EC 1.2.1.16): DTOX_RS08360 (WP_015757277.1, 867 aa), DTOX_RS20590 (WP_015759606.1, 496 aa)
Not found in this genome: PutA (COG0506)
